Organism: Rhodopila globiformis. Proteins placed by automatic annotation (unreviewed entries).

Sub-pathway: phosphatidylglycerol from CDP-diacylglycerol
Step 2 of 2: phosphatidylglycerophosphatase (EC 3.1.3.27). Genes: CCS01_01210 (A0A2S6NNW3)
  a 1,2-diacyl-sn-glycero-3-phospho-(1'-sn-glycero-3'-phosphate) + H2O = a 1,2-diacyl-sn-glycero-3-phospho-(1'-sn-glycerol) + phosphate [RHEA:33751]

Pathway: phosphatidylglycerol biosynthesis (phospholipid metabolism) in Rhodopila globiformis.
